Molybdopterin biosynthesis in Mucilaginibacter gilvus

Class: Cofactor biosynthesis. Proteins placed by automatic annotation (unreviewed entries).

Member: molybdopterin molybdotransferase (EC 2.10.1.1). Genes: EPL05_16460 (A0A3S3X4H2)
  adenylyl-molybdopterin + molybdate = Mo-molybdopterin + AMP + H(+) [RHEA:35047]
Member: GTP 3',8-cyclase (EC 4.1.99.22). Genes: moaA (EPL05_16455, A0A3S3VCF2)
  GTP + AH2 + S-adenosyl-L-methionine = (8S)-3',8-cyclo-7,8-dihydroguanosine 5'-triphosphate + 5'-deoxyadenosine + L-methionine + A + H(+) [RHEA:49576]
Member: cyclic pyranopterin monophosphate synthase (EC 4.6.1.17). Genes: moaC (EPL05_16465, A0A444MMD6)
  (8S)-3',8-cyclo-7,8-dihydroguanosine 5'-triphosphate = cyclic pyranopterin phosphate + diphosphate [RHEA:49580]
Other members. Genes: EPL05_16485 (A0A444MM97)
